Lipoprotein biosynthesis (signal peptide cleavage) in Neisseria weixii

Class: Protein modification. Proteins placed by automatic annotation (unreviewed entries).

Other members. Genes: lspA (EGK74_00395, A0A3N4N6W7)
